Organism: Xenorhabdus beddingii. Proteins placed by automatic annotation (unreviewed entries).

Sub-pathway: L-asparagine from L-aspartate (ammonia route)
Step 1 of 1: aspartate--ammonia ligase (EC 6.3.1.1). Genes: asnA (Xbed_02768, A0A1Y2SJQ5)
  L-aspartate + NH4(+) + ATP = L-asparagine + AMP + diphosphate + H(+) [RHEA:11372]

Pathway: L-asparagine biosynthesis (amino-acid biosynthesis) in Xenorhabdus beddingii.
